Lipoprotein biosynthesis (signal peptide cleavage) in Alkalibacterium thalassium

Class: Protein modification. Proteins placed by automatic annotation (unreviewed entries).

Other members. Genes: lspA (SAMN04488098_100146, A0A1G8V410)
